A KEGG organism pathway
Organism: Burkholderia mayonis (Prokaryotes > Bacteria > Betaproteobacteria > Burkholderia)
The steps and any description are KEGG's general ones. This genome's genes are matched to them by orthology.

Reaction sequence 1:
1. Choline => Betaine aldehyde. Choline + Acceptor <=> Betaine aldehyde + Reduced acceptor (R01025, EC 1.1.99.1). Catalysed by choline dehydrogenase: WS70_24560.
2. Betaine aldehyde => Betaine. Betaine aldehyde + NAD+ + H2O <=> Betaine + NADH + 2 H+ (R02565, EC 1.2.1.8). Catalysed by betaine-aldehyde dehydrogenase: WS70_24555. Alternatively: Betaine aldehyde + NADP+ + H2O <=> Betaine + NADPH + 2 H+ (R02566, EC 1.2.1.8). Catalysed by betaine-aldehyde dehydrogenase: WS70_24555.

Reaction sequence 2 (genes listed for only part of it):
1. Tetrahydrofolate <=> 5,10-Methylenetetrahydrofolate. 5,10-Methylenetetrahydrofolate + Glycine + H2O <=> Tetrahydrofolate + L-Serine (R00945, EC 2.1.2.1). Catalysed by glycine hydroxymethyltransferase: glyA (WS70_14065), glyA (WS70_20235).
2. 5,10-Methylenetetrahydrofolate <=> 5,10-Methenyltetrahydrofolate. 5,10-Methylenetetrahydrofolate + NADP+ <=> 5,10-Methenyltetrahydrofolate + NADPH (R01220, EC 1.5.1.5). Catalysed by methylenetetrahydrofolate dehydrogenase (NADP+) / methenyltetrahydrofolate cyclohydrolase: WS70_06210.
3. 5,10-Methenyltetrahydrofolate <=> 10-Formyltetrahydrofolate. 5,10-Methenyltetrahydrofolate + H2O <=> 10-Formyltetrahydrofolate + H+ (R01655, EC 3.5.4.9). Catalysed by methylenetetrahydrofolate dehydrogenase (NADP+) / methenyltetrahydrofolate cyclohydrolase: WS70_06210.
4. 10-Formyltetrahydrofolate <=> Tetrahydrofolate. Reaction R00943. No gene is listed for this step.

Reaction sequence 3 (genes listed for only part of it):
1. L-Methionine => S-Adenosyl-L-methionine. Orthophosphate + Diphosphate + S-Adenosyl-L-methionine <=> ATP + L-Methionine + H2O (R00177, EC 2.5.1.6). Catalysed by S-adenosylmethionine synthetase: WS70_16585.
2. S-Adenosyl-L-methionine => S-Adenosyl-L-homocysteine. Reaction R04858. No gene is listed for this step.
3. S-Adenosyl-L-homocysteine => L-Homocysteine. S-Adenosyl-L-homocysteine + H2O <=> Adenosine + L-Homocysteine (R00192, EC 3.13.2.1). Catalysed by adenosylhomocysteinase: WS70_01120.
4. L-Serine + L-Homocysteine => L-Cystathionine. Reaction R01290. No gene is listed for this step.

Further reactions:
  5-Methyltetrahydrofolate <=> Tetrahydrofolate. 5-Methyltetrahydrofolate + L-Homocysteine <=> Tetrahydrofolate + L-Methionine (R00946, EC 2.1.1.13). Catalysed by 5-methyltetrahydrofolate--homocysteine methyltransferase: WS70_15510, WS70_15515.
  Tetrahydrofolate <=> 5,10-Methylenetetrahydrofolate. [Protein]-S8-aminomethyldihydrolipoyllysine + Tetrahydrofolate <=> Dihydrolipoylprotein + 5,10-Methylenetetrahydrofolate + Ammonia (R04125, EC 2.1.2.10). Catalysed by glycine cleavage system T protein (aminomethyltransferase): WS70_00790.
  5,10-Methylenetetrahydrofolate <=> Dihydrofolate. dUMP + 5,10-Methylenetetrahydrofolate <=> Dihydrofolate + dTMP (R02101, EC 2.1.1.45). Catalysed by thymidylate synthase: thyA (WS70_12405), WS70_23080.
  Dihydrofolate <=> Tetrahydrofolate. Tetrahydrofolate + NAD+ <=> Dihydrofolate + NADH + H+ (R00936, EC 1.5.1.3). Catalysed by dihydrofolate reductase: WS70_12440.
  Dihydrofolate <=> Tetrahydrofolate. Tetrahydrofolate + NADP+ <=> Dihydrofolate + NADPH + H+ (R00939, EC 1.5.1.3). Catalysed by dihydrofolate reductase: WS70_12440.
  5,10-Methylenetetrahydrofolate => 5-Methyltetrahydrofolate. 5-Methyltetrahydrofolate + NAD+ <=> 5,10-Methylenetetrahydrofolate + NADH + H+ (R07168, EC 1.5.1.54). Catalysed by methylenetetrahydrofolate reductase (NADH): WS70_01130.
  5,10-Methenyltetrahydrofolate => Folinic acid. Folinic acid <=> 5,10-Methenyltetrahydrofolate + H2O (R02300, EC 2.1.2.10). Catalysed by glycine cleavage system T protein (aminomethyltransferase): WS70_00790.
  Folinic acid => 5,10-Methenyltetrahydrofolate. ATP + Folinic acid + H+ <=> ADP + Orthophosphate + 5,10-Methenyltetrahydrofolate (R02301, EC 6.3.3.2). Catalysed by 5-formyltetrahydrofolate cyclo-ligase: WS70_16305.
  5,10-Methenyltetrahydrofolate => Tetrahydrofolate. 5'-Phosphoribosylglycinamide + 5,10-Methenyltetrahydrofolate + H2O <=> 5'-Phosphoribosyl-N-formylglycinamide + Tetrahydrofolate (R04326, EC 2.1.2.2). Catalysed by phosphoribosylglycinamide formyltransferase 1: WS70_04580.
  10-Formyltetrahydrofolate => Tetrahydrofolate. 10-Formyltetrahydrofolate + H2O <=> Formate + Tetrahydrofolate (R00944, EC 3.5.1.10). Catalysed by formyltetrahydrofolate deformylase: purU (WS70_14820), WS70_20290.
  10-Formyltetrahydrofolate <=> Tetrahydrofolate. 10-Formyltetrahydrofolate + 5'-Phosphoribosylglycinamide <=> Tetrahydrofolate + 5'-Phosphoribosyl-N-formylglycinamide (R04325, EC 2.1.2.2). Catalysed by phosphoribosylglycinamide formyltransferase 1: WS70_04580.
  10-Formyltetrahydrofolate <=> Tetrahydrofolate. 10-Formyltetrahydrofolate + 1-(5'-Phosphoribosyl)-5-amino-4-imidazolecarboxamide <=> Tetrahydrofolate + 1-(5'-Phosphoribosyl)-5-formamido-4-imidazolecarboxamide (R04560, EC 2.1.2.3). Catalysed by phosphoribosylaminoimidazolecarboxamide formyltransferase / IMP cyclohydrolase: purH (WS70_03260).
  Folate => Tetrahydrofolate. Tetrahydrofolate + 2 NAD+ <=> Folate + 2 NADH + 2 H+ (R00937, EC 1.5.1.3). Catalysed by dihydrofolate reductase: WS70_12440.
  Folate => Tetrahydrofolate. Tetrahydrofolate + 2 NADP+ <=> Folate + 2 NADPH + 2 H+ (R00940, EC 1.5.1.3). Catalysed by dihydrofolate reductase: WS70_12440.
  Folate <=> Dihydrofolate. Dihydrofolate + NAD+ <=> Folate + NADH + H+ (R02235, EC 1.5.1.3). Catalysed by dihydrofolate reductase: WS70_12440.
  Folate <=> Dihydrofolate. Dihydrofolate + NADP+ <=> Folate + NADPH + H+ (R02236, EC 1.5.1.3). Catalysed by dihydrofolate reductase: WS70_12440.

Other genes on the map:
  WS70_00780: glycine dehydrogenase (aminomethyl-transferring) [K00281; EC 1.4.4.2]
  WS70_06235: dihydrolipoamide dehydrogenase [K00382; EC 1.8.1.4]
  WS70_09770: dihydrolipoamide dehydrogenase [K00382; EC 1.8.1.4]
  WS70_28270: dihydrolipoamide dehydrogenase [K00382; EC 1.8.1.4]
  WS70_00785: glycine cleavage system protein H [K02437]

The pathway described above: One carbon pool by folate - Burkholderia mayonis
KEGG pathway buu00670
Class: Metabolism > Metabolism of cofactors and vitamins

Modules complete in this genome:
  Tetrahydrofolate biosynthesis, GTP => THF (M00126)
  Betaine biosynthesis, choline => betaine (M00555)
  Glycine cleavage system (M00621)
